# Purine metabolism - Sulfodiicoccus acidiphilus
KEGG pathway sacd00230
Organism: Sulfodiicoccus acidiphilus (Prokaryotes > Archaea > Thermoproteota > Sulfodiicoccus)
Derived from the reference map by orthology, which does not show that the pathway is active here.
Class: Metabolism > Nucleotide metabolism

Adenine ribonucleotide biosynthesis, IMP => ADP,ATP (module M00049, complete in this genome)
1. IMP => N6-(1,2-Dicarboxyethyl)-AMP. GTP + IMP + L-Aspartate <=> GDP + Orthophosphate + N6-(1,2-Dicarboxyethyl)-AMP (R01135, EC 6.3.4.4). Catalysed by adenylosuccinate synthase: HS1genome_0016.
2. N6-(1,2-Dicarboxyethyl)-AMP => AMP. N6-(1,2-Dicarboxyethyl)-AMP <=> Fumarate + AMP (R01083, EC 4.3.2.2). Catalysed by adenylosuccinate lyase: HS1genome_0013.
3. AMP <=> ADP. ATP + AMP <=> 2 ADP (R00127, EC 2.7.4.3). Catalysed by adenylate kinase: HS1genome_0307; adenylate kinase: HS1genome_0910.
4. ADP <=> ATP. ATP + NDP <=> ADP + Nucleoside triphosphate (R00331, EC 2.7.4.6). Catalysed by nucleoside-diphosphate kinase: HS1genome_0025.

Deoxyribonucleotide biosynthesis, ADP/GDP/CDP/UDP => dATP/dGTP/dCTP/dUTP (module M00053, complete in this genome)
1. ADP => dADP. dADP + Thioredoxin disulfide + H2O <=> Thioredoxin + ADP (R02017, EC 1.17.4.1). Catalysed by ribonucleoside-diphosphate reductase alpha chain: HS1genome_1009; ribonucleoside-diphosphate reductase beta chain: HS1genome_2195.
2. dADP <=> dATP. ATP + dADP <=> ADP + dATP (R01137, EC 2.7.4.6). Catalysed by nucleoside-diphosphate kinase: HS1genome_0025.
3. New starting compound: GDP => dGDP. dGDP + Thioredoxin disulfide + H2O <=> GDP + Thioredoxin (R02019, EC 1.17.4.1). Catalysed by ribonucleoside-diphosphate reductase alpha chain: HS1genome_1009; ribonucleoside-diphosphate reductase beta chain: HS1genome_2195.
4. dGDP <=> dGTP. ATP + dGDP <=> ADP + dGTP (R01857, EC 2.7.4.6). Catalysed by nucleoside-diphosphate kinase: HS1genome_0025.
5. New starting compound: CDP => dCDP. dCDP + Thioredoxin disulfide + H2O <=> Thioredoxin + CDP (R02024, EC 1.17.4.1). Catalysed by ribonucleoside-diphosphate reductase alpha chain: HS1genome_1009; ribonucleoside-diphosphate reductase beta chain: HS1genome_2195.
6. dCDP => dCTP. ATP + dCDP <=> ADP + dCTP (R02326, EC 2.7.4.6). Catalysed by nucleoside-diphosphate kinase: HS1genome_0025.
7. New starting compound: UDP => dUDP. dUDP + Thioredoxin disulfide + H2O <=> Thioredoxin + UDP (R02018, EC 1.17.4.1). Catalysed by ribonucleoside-diphosphate reductase alpha chain: HS1genome_1009; ribonucleoside-diphosphate reductase beta chain: HS1genome_2195.
8. dUDP => dUTP. ATP + dUDP <=> ADP + dUTP (R02331, EC 2.7.4.6). Catalysed by nucleoside-diphosphate kinase: HS1genome_0025.

De novo purine biosynthesis, PRPP + glutamine => IMP (module M00048, partly present)
1. 5-Phospho-alpha-D-ribose 1-diphosphate + L-Glutamine => 5-Phosphoribosylamine. 5-Phosphoribosylamine + Diphosphate + L-Glutamate <=> L-Glutamine + 5-Phospho-alpha-D-ribose 1-diphosphate + H2O (R01072, EC 2.4.2.14). Catalysed by amidophosphoribosyltransferase: HS1genome_0129, HS1genome_0130.
2. 5-Phosphoribosylamine => 5'-Phosphoribosylglycinamide. ATP + 5-Phosphoribosylamine + Glycine <=> ADP + Orthophosphate + 5'-Phosphoribosylglycinamide (R04144, EC 6.3.4.13). Catalysed by phosphoribosylamine---glycine ligase: HS1genome_0131.
3. 5'-Phosphoribosylglycinamide => 5'-Phosphoribosyl-N-formylglycinamide. Formate + ATP + 5'-Phosphoribosylglycinamide <=> ADP + Orthophosphate + 5'-Phosphoribosyl-N-formylglycinamide (R06974, EC 6.3.1.21). Catalysed by phosphoribosylglycinamide formyltransferase 2: HS1genome_1180.
4. 5'-Phosphoribosyl-N-formylglycinamide => 2-(Formamido)-N1-(5'-phosphoribosyl)acetamidine. ATP + 5'-Phosphoribosyl-N-formylglycinamide + L-Glutamine + H2O <=> ADP + Orthophosphate + 2-(Formamido)-N1-(5'-phosphoribosyl)acetamidine + L-Glutamate (R04463, EC 6.3.5.3). Catalysed by phosphoribosylformylglycinamidine synthase subunit PurS: HS1genome_0125; phosphoribosylformylglycinamidine synthase subunit PurQ / glutaminase: HS1genome_0126; phosphoribosylformylglycinamidine synthase subunit PurL: HS1genome_0127, HS1genome_0128.
5. 2-(Formamido)-N1-(5'-phosphoribosyl)acetamidine => Aminoimidazole ribotide. ATP + 2-(Formamido)-N1-(5'-phosphoribosyl)acetamidine <=> ADP + Orthophosphate + Aminoimidazole ribotide (R04208, EC 6.3.3.1). Catalysed by phosphoribosylformylglycinamidine cyclo-ligase: HS1genome_0132.
6. Aminoimidazole ribotide => 5-Carboxyamino-1-(5-phospho-D-ribosyl)imidazole. ATP + Aminoimidazole ribotide + HCO3- <=> ADP + Orthophosphate + 5-Carboxyamino-1-(5-phospho-D-ribosyl)imidazole (R07404, EC 6.3.4.18). Catalysed by 5-(carboxyamino)imidazole ribonucleotide synthase: HS1genome_0554.
7. 5-Carboxyamino-1-(5-phospho-D-ribosyl)imidazole <=> 1-(5-Phospho-D-ribosyl)-5-amino-4-imidazolecarboxylate (R07405, EC 5.4.99.18). Catalysed by 5-(carboxyamino)imidazole ribonucleotide mutase: HS1genome_0555.
8. 1-(5-Phospho-D-ribosyl)-5-amino-4-imidazolecarboxylate <=> 1-(5'-Phosphoribosyl)-5-amino-4-(N-succinocarboxamide)-imidazole. ATP + 1-(5-Phospho-D-ribosyl)-5-amino-4-imidazolecarboxylate + L-Aspartate <=> ADP + Orthophosphate + 1-(5'-Phosphoribosyl)-5-amino-4-(N-succinocarboxamide)-imidazole (R04591, EC 6.3.2.6). Catalysed by phosphoribosylaminoimidazole-succinocarboxamide synthase: HS1genome_0124.
9. 1-(5'-Phosphoribosyl)-5-amino-4-(N-succinocarboxamide)-imidazole <=> 1-(5'-Phosphoribosyl)-5-amino-4-imidazolecarboxamide. 1-(5'-Phosphoribosyl)-5-amino-4-(N-succinocarboxamide)-imidazole <=> Fumarate + 1-(5'-Phosphoribosyl)-5-amino-4-imidazolecarboxamide (R04559, EC 4.3.2.2). Catalysed by adenylosuccinate lyase: HS1genome_0013.
10. 1-(5'-Phosphoribosyl)-5-amino-4-imidazolecarboxamide => 1-(5'-Phosphoribosyl)-5-formamido-4-imidazolecarboxamide. Formate + ATP + 1-(5'-Phosphoribosyl)-5-amino-4-imidazolecarboxamide <=> ADP + Orthophosphate + 1-(5'-Phosphoribosyl)-5-formamido-4-imidazolecarboxamide (R06975, EC 6.3.4.23). Catalysed by 5-formaminoimidazole-4-carboxamide-1-(beta)-D-ribofuranosyl 5'-monophosphate synthetase: HS1genome_0014, HS1genome_0015.
11. 1-(5'-Phosphoribosyl)-5-formamido-4-imidazolecarboxamide <=> IMP. Reaction R01127. No gene is listed for this step.

Guanine ribonucleotide biosynthesis, IMP => GDP,GTP (module M00050, partly present)
1. IMP => Xanthosine 5'-phosphate. Reaction R01130. No gene is listed for this step.
2. Xanthosine 5'-phosphate => GMP. ATP + Xanthosine 5'-phosphate + Ammonia <=> AMP + Diphosphate + GMP (R01230, EC 6.3.5.2). Catalysed by GMP synthase (glutamine-hydrolysing): HS1genome_1157, HS1genome_1213. Alternatively: ATP + Xanthosine 5'-phosphate + L-Glutamine + H2O <=> AMP + Diphosphate + GMP + L-Glutamate (R01231, EC 6.3.5.2). Catalysed by GMP synthase (glutamine-hydrolysing): HS1genome_1157, HS1genome_1213.
3. GMP <=> GDP. Reaction R00332. No gene is listed for this step.
4. GDP <=> GTP. ATP + GDP <=> ADP + GTP (R00330, EC 2.7.4.6). Catalysed by nucleoside-diphosphate kinase: HS1genome_0025.

Further reactions
  D-Ribose 5-phosphate => 5-Phospho-alpha-D-ribose 1-diphosphate. ATP + D-Ribose 5-phosphate <=> AMP + 5-Phospho-alpha-D-ribose 1-diphosphate (R01049, EC 2.7.6.1). Catalysed by ribose-phosphate pyrophosphokinase: HS1genome_0985.
  dAMP <=> dADP. ATP + dAMP <=> ADP + dADP (R01547, EC 2.7.4.3). Catalysed by adenylate kinase: HS1genome_0307; adenylate kinase: HS1genome_0910.
  Carbamoyl phosphate => HCO3- + Ammonia. ATP + Ammonia + HCO3- <=> ADP + Carbamoyl phosphate + H2O (R00150, EC 2.7.2.2). Catalysed by carbamate kinase: HS1genome_2128.
  ADP => P1,P4-Bis(5'-adenosyl)tetraphosphate. ADP + ATP <=> Orthophosphate + P1,P4-Bis(5'-adenosyl)tetraphosphate (R00126, EC 2.7.7.53). Catalysed by ATP adenylyltransferase: HS1genome_0070.
  ATP => ADP. ATP + H2O <=> ADP + Orthophosphate (R00086, EC 3.6.1.15). Catalysed by nucleoside-triphosphatase: HS1genome_2234.
  ATP => 3',5'-Cyclic AMP. ATP <=> 3',5'-Cyclic AMP + Diphosphate (R00089, EC 4.6.1.1). Catalysed by adenylate cyclase, class 2: HS1genome_0086.
  dGTP => dGMP. dGTP + H2O <=> dGMP + Diphosphate (R01855, EC 3.6.1.-). Catalysed by XTP/dITP diphosphohydrolase: HS1genome_2404.
  N6-Succino-2-amino-2'-deoxyadenylate => dZMP. N6-Succino-2-amino-2'-deoxyadenylate <=> dZMP + Fumarate (R12851, EC 4.3.2.2). Catalysed by adenylosuccinate lyase: HS1genome_0013.
  dZDP => dZTP. dZDP + ATP <=> dZTP + ADP (R12853, EC 2.7.4.6). Catalysed by nucleoside-diphosphate kinase: HS1genome_0025.
  GTP => 3',5'-Cyclic GMP. GTP <=> 3',5'-Cyclic GMP + Diphosphate (R00434, EC 4.6.1.1). Catalysed by adenylate cyclase, class 2: HS1genome_0086.
  IDP <=> ITP. ATP + IDP <=> ADP + ITP (R00722, EC 2.7.4.6). Catalysed by nucleoside-diphosphate kinase: HS1genome_0025.
  ITP => IMP. ITP + H2O <=> IMP + Diphosphate (R00720, EC 3.6.1.66). Catalysed by XTP/dITP diphosphohydrolase: HS1genome_2404.
  ADP-ribose => D-Ribose 5-phosphate. ADP-ribose + H2O <=> AMP + D-Ribose 5-phosphate (R01054, EC 3.6.1.13, 3.6.1.-). Catalysed by ADP-ribose diphosphatase: HS1genome_0155.
  XTP => Xanthosine 5'-phosphate. XTP + H2O <=> Xanthosine 5'-phosphate + Diphosphate (R02720, EC 3.6.1.66). Catalysed by XTP/dITP diphosphohydrolase: HS1genome_2404.
  dIDP <=> dITP. ATP + dIDP <=> ADP + dITP (R03530, EC 2.7.4.6). Catalysed by nucleoside-diphosphate kinase: HS1genome_0025.
  dITP => 2'-Deoxyinosine 5'-phosphate. dITP + H2O <=> 2'-Deoxyinosine 5'-phosphate + Diphosphate (R03531, EC 3.6.1.66). Catalysed by XTP/dITP diphosphohydrolase: HS1genome_2404.
  Sulfate => Adenylyl sulfate. ATP + Sulfate <=> Diphosphate + Adenylyl sulfate (R00529, EC 2.7.7.4). Catalysed by sulfate adenylyltransferase: HS1genome_0498.
  Adenylyl sulfate => P1,P4-Bis(5'-adenosyl)tetraphosphate. Adenylyl sulfate + ATP <=> Sulfate + P1,P4-Bis(5'-adenosyl)tetraphosphate (R01618, EC 2.7.7.53). Catalysed by ATP adenylyltransferase: HS1genome_0070.

Modules complete in this genome
  Adenine ribonucleotide biosynthesis, IMP => ADP,ATP (M00049)
  Deoxyribonucleotide biosynthesis, ADP/GDP/CDP/UDP => dATP/dGTP/dCTP/dUTP (M00053)
  PRPP biosynthesis, ribose-5P => PRPP (M00005)
